AMP biosynthesis via de novo pathway in Vreelandella sulfidaeris

Class: Purine metabolism. Proteins placed by automatic annotation (unreviewed entries).

Sub-pathway: AMP from IMP
Step 1 of 2: adenylosuccinate synthase (EC 6.3.4.4). Genes: purA (DQ400_02460, A0A365TVU5)
  IMP + L-aspartate + GTP = N(6)-(1,2-dicarboxyethyl)-AMP + GDP + phosphate + 2 H(+) [RHEA:15753]
Step 2 of 2: adenylosuccinate lyase (EC 4.3.2.2). Genes: DQ400_14210 (A0A365TL53)
  N(6)-(1,2-dicarboxyethyl)-AMP = fumarate + AMP [RHEA:16853]
  (2S)-2-[5-amino-1-(5-phospho-beta-D-ribosyl)imidazole-4-carboxamido]succinate = 5-amino-1-(5-phospho-beta-D-ribosyl)imidazole-4-carboxamide + fumarate [RHEA:23920]
